Organism: Paenibacillus borealis. Proteins placed by automatic annotation (unreviewed entries).

Sub-pathway: sulfite from sulfate
Step 1 of 3: sulfate adenylyltransferase (EC 2.7.7.4). Genes: sat (PBOR_32555, A0A089LHT7)
  sulfate + ATP + H(+) = adenosine 5'-phosphosulfate + diphosphate [RHEA:18133]
Step 2 of 3: adenylyl-sulfate kinase (EC 2.7.1.25). Genes: cysC (PBOR_06155, A0A089LBN8)
  adenosine 5'-phosphosulfate + ATP = 3'-phosphoadenylyl sulfate + ADP + H(+) [RHEA:24152]

Sub-pathway: hydrogen sulfide from sulfite (NADPH route)
Step 1 of 1: assimilatory sulfite reductase (NADPH) (EC 1.8.1.2). Genes: cysI (PBOR_22620, A0A089MSL3)
  hydrogen sulfide + 3 NADP(+) + 3 H2O = sulfite + 3 NADPH + 4 H(+) [RHEA:13801]

Pathway: hydrogen sulfide biosynthesis (sulfur metabolism) in Paenibacillus borealis.
